Molybdopterin biosynthesis in Parviterribacteraceae bacterium J379

Genome GCA_024666565.1 (Actinomycetota); 9 of 12 orthologous groups present.

- ModA, ABC-type molybdate transport system, periplasmic component (COG0725): LRS13_10805 (UUY05976.1, 230 aa)
- MoaA, GTP 3',8-cyclase MoaA (COG2896; EC 4.1.99.22): LRS13_06725 (UUY05213.1, 328 aa)
  GTP + AH2 + S-adenosyl-L-methionine = (8S)-3',8-cyclo-7,8-dihydroguanosine 5'-triphosphate + 5'-deoxyadenosine + L-methionine + A + H(+)
- MoaC, Molybdenum cofactor biosynthesis enzyme MoaC (COG0315; EC 4.6.1.17): LRS13_06730 (UUY05214.1, 160 aa)
  (8S)-3',8-cyclo-7,8-dihydroguanosine 5'-triphosphate = cyclic pyranopterin phosphate + diphosphate
- MoaE, Molybdopterin synthase catalytic subunit MoaE (COG0314; EC 2.8.1.12): LRS13_06720 (UUY05212.1, 137 aa)
  2 [molybdopterin-synthase sulfur-carrier protein]-C-terminal-Gly-aminoethanethioate + cyclic pyranopterin phosphate + H2O = molybdopterin + 2 [molybdopterin-synthase sulfur-carrier protein]-C-terminal Gly-Gly + 2 H(+)
- MoaD, Molybdopterin synthase sulfur carrier subunit MoaD (COG1977; EC 2.8.1.12): LRS13_06745 (UUY05217.1, 81 aa), LRS13_17810 (UUY02537.1, 90 aa), LRS13_21415 (UUY06354.1, 73 aa)
  2 [molybdopterin-synthase sulfur-carrier protein]-C-terminal-Gly-aminoethanethioate + cyclic pyranopterin phosphate + H2O = molybdopterin + 2 [molybdopterin-synthase sulfur-carrier protein]-C-terminal Gly-Gly + 2 H(+)
- MobA, Molybdopterin-guanine dinucleotide biosynthesis protein A (COG0746; EC 2.7.7.77): LRS13_06735 (UUY05215.1, 201 aa)
  Mo-molybdopterin + GTP + H(+) = Mo-molybdopterin guanine dinucleotide + diphosphate
- ThiF, Molybdopterin biosynthesis adenylyltransferase (COG0476; EC 2.7.7.80): LRS13_09430 (UUY05721.1, 393 aa), LRS13_21420 (UUY03203.1, 392 aa)
  [molybdopterin-synthase sulfur-carrier protein]-C-terminal Gly-Gly + ATP + H(+) = [molybdopterin-synthase sulfur-carrier protein]-C-terminal Gly-Gly-AMP + diphosphate
- MoeA, Molybdopterin Mo-transferase (COG0303; EC 2.10.1.1): LRS13_06740 (UUY05216.1, 402 aa)
  adenylyl-molybdopterin + molybdate = Mo-molybdopterin + AMP + H(+)
- MoaB, Molybdopterin adenylyltransferase MoaB/MogA (COG0521; EC 2.7.7.75): LRS13_03075 (UUY04534.1, 161 aa)
  molybdopterin + ATP + H(+) = adenylyl-molybdopterin + diphosphate
Not found in this genome: ModB (COG4149), ModC (COG4148), MobB (COG1763)
